KBase model GCF_000063445.1: Arginine and proline metabolism
Organism: Methanocella arvoryzae MRE50
12 reactions and 10 genes.
The model file names no subsystems; reactions are grouped by the subsystem or pathway that their identifiers have in BiGG, VMH, KEGG or MetaCyc, so a group may be only a fragment of its pathway.

1. L-glutamate 5-semialdehyde dehydratase (spontaneous)
   L-Glutamate5-semialdehyde -> H2O + H+ + 1-Pyrroline-5-carboxylate  (cytosol)

2. N2-Acetyl-L-ornithine:2-oxoglutarate aminotransferase, EC 2.6.1.11
   2-Oxoglutarate + N-Acetylornithine <-> L-Glutamate + 2-Acetamido-5-oxopentanoate  (cytosol)
   Genes: RCI_RS07115

3. Acetyl-CoA:L-glutamate N-acetyltransferase, EC 2.3.1.1
   Acetyl-CoA + L-Glutamate -> CoA + H+ + N-Acetyl-L-glutamate  (cytosol)
   Genes: argJ

4. N2-Acetyl-L-ornithine:L-glutamate N-acetyltransferase, EC 2.3.1.35
   L-Glutamate + N-Acetylornithine <-> Ornithine + N-Acetyl-L-glutamate  (cytosol)
   Genes: argJ

5. L-ornithine ammonia-lyase (cyclizing; L-proline-forming), EC 4.3.1.12
   Ornithine -> NH3 + L-Proline  (cytosol)
   Genes: RCI_RS07065

6. N2-Acetyl-L-ornithine amidohydrolase, EC 3.5.1.14, 3.5.1.16
   H2O + N-Acetylornithine <-> Acetate + Ornithine  (cytosol)
   Genes: RCI_RS09735

7. Carbamoyl-phosphate:L-ornithine carbamoyltransferase, EC 2.1.3.3
   Ornithine + Carbamoylphosphate -> Phosphate + H+ + Citrulline  (cytosol)
   Genes: argF

8. L-ornithine carboxy-lyase (putrescine-forming), EC 4.1.1.17
   Ornithine + H+ -> CO2 + Putrescine  (cytosol)

9. ATP:N-acetyl-L-glutamate 5-phosphotransferase, EC 2.7.2.8
   ATP + N-Acetyl-L-glutamate <-> ADP + n-acetylglutamyl-phosphate  (cytosol)
   Genes: argB

10. N-acetyl-L-glutamate-5-semialdehyde:NADP+ 5-oxidoreductase (phosphrylating), EC 1.2.1.38
   NADPH + H+ + n-acetylglutamyl-phosphate -> NADP + Phosphate + 2-Acetamido-5-oxopentanoate  (cytosol)
   Genes: argC and argC

11. L-Arginine amidinohydrolase, EC 3.5.3.1
   H2O + L-Arginine -> Ornithine + Urea  (cytosol)
   Genes: rocF and RCI_RS04445

12. Agmatine amidinohydrolase, EC 3.5.3.11
   H2O + Agmatine -> Urea + Putrescine  (cytosol)
   Genes: speB

Genes: argJ, RCI_RS07065, RCI_RS07115, argB, rocF, RCI_RS04445, RCI_RS09735, speB, argC, argF